# RNA processing > pre-RNA splicing > spliceosome-associated non-snRNP factor activities > SMU splicing factor complex > component SMU2

Organism: Oryza sativa Japonica Group
Source: MapMan bin assignment (MapMan store resource 541)

Genes assigned to this bin (2):
- LOC_Os12g04940
- LOC4349762 (suppressor of mec-8 and unc-52 protein homolog 2)

Identifier: 16.1.4.12.2
Parent bin: RNA processing > pre-RNA splicing > spliceosome-associated non-snRNP factor activities > SMU splicing factor complex
